L-cysteine biosynthesis in Blautia argi

Class: Amino-acid biosynthesis. Proteins placed by automatic annotation (unreviewed entries).

Sub-pathway: L-cysteine from L-serine
Step 1 of 2: serine O-acetyltransferase (EC 2.3.1.30). Genes: cysE (DQQ01_05355, A0A2Z4U9W8)
  L-serine + acetyl-CoA = O-acetyl-L-serine + CoA [RHEA:24560]
Step 2 of 2: cysteine synthase (EC 2.5.1.47). Genes: cysK (DQQ01_01435, A0A2Z4U7L8)
  O-acetyl-L-serine + hydrogen sulfide = L-cysteine + acetate [RHEA:14829]
